L-ascorbate biosynthesis via UDP-alpha-D-glucuronate pathway in Penelope pileata

Class: Cofactor biosynthesis. Proteins placed by automatic annotation (unreviewed entries).

Sub-pathway: L-ascorbate from UDP-alpha-D-glucuronate
Step 4 of 4: L-gulonolactone oxidase (EC 1.1.3.8). Genes: Gulo (PENPIL_R05509, A0A851P3M5)
  L-gulono-1,4-lactone + O2 = L-ascorbate + H2O2 + H(+) [RHEA:32363]
